N-acetylmuramate degradation in Winogradskyella ouciana

Class: Amino-sugar metabolism. Proteins placed by automatic annotation (unreviewed entries).

Member: N-acetylmuramic acid 6-phosphate etherase (EC 4.2.1.126). Genes: murQ (F1003_00010, A0A7K1GBK0)
  N-acetyl-D-muramate 6-phosphate + H2O = N-acetyl-D-glucosamine 6-phosphate + (R)-lactate [RHEA:26410]
